Glycerolipid metabolism - Corynebacterium singulare
KEGG pathway csx00561
Organism: Corynebacterium singulare (Prokaryotes > Bacteria > Actinomycetota > Corynebacterium)
The steps and any description are KEGG's general ones. This genome's genes are matched to them by orthology.
Class: Metabolism > Lipid metabolism

## Reactions
- 1-Acyl-sn-glycerol 3-phosphate => Phosphatidate. Phosphatidate + CoA <=> 1-Acyl-sn-glycerol 3-phosphate + Acyl-CoA (R02241, EC 2.3.1.51). Catalysed by 1-acyl-sn-glycerol-3-phosphate acyltransferase: plsC (CSING_09180).
- 1,2-Diacyl-sn-glycerol => Triacylglycerol. Triacylglycerol + CoA <=> 1,2-Diacyl-sn-glycerol + Acyl-CoA (R02251, EC 2.3.1.20). Catalysed by diacylglycerol O-acyltransferase / trehalose O-mycolyltransferase / mycolyltransferase Ag85: CSING_01490, CSING_03450, CSING_10185, CSING_11245, cmtB (CSING_12345).
- UDP-glucose => UDP-6-sulfoquinovose. UDP-glucose + Sulfite <=> UDP-6-sulfoquinovose + H2O (R05775, EC 3.13.1.1). Catalysed by UDP-sulfoquinovose synthase: SQD1 (CSING_04825).
- sn-Glycerol 3-phosphate => Glycerol. sn-Glycerol 3-phosphate + H2O <=> Glycerol + Orthophosphate (R00841, EC 3.1.3.21). Catalysed by glycerol-1-phosphatase: CSING_07325.
- Glycerol => sn-Glycerol 3-phosphate. ATP + Glycerol <=> ADP + sn-Glycerol 3-phosphate (R00847, EC 2.7.1.30). Catalysed by glycerol kinase: glpK (CSING_12475).
- Glycerone => Glycerone phosphate. Phosphoenolpyruvate + Glycerone <=> Pyruvate + Glycerone phosphate (R01012, EC 2.7.1.121). Catalysed by phosphoenolpyruvate---glycerone phosphotransferase subunit DhaK: dhaK (CSING_07960); phosphoenolpyruvate---glycerone phosphotransferase subunit DhaL: dak1 (CSING_07955); phosphoenolpyruvate---glycerone phosphotransferase subunit DhaM: dhaM (CSING_07950).
- D-Glycerate => 2-Phospho-D-glycerate. D-Glycerate + ATP <=> 2-Phospho-D-glycerate + ADP (R08572, EC 2.7.1.165). Catalysed by glycerate 2-kinase: glrK (CSING_08725).
- Glycerol <=> D-Glyceraldehyde. Glycerol + NADP+ <=> D-Glyceraldehyde + NADPH + H+ (R01041, EC 1.1.1.2). Catalysed by alcohol dehydrogenase (NADP+): adhC2 (CSING_06120).

## Compounds on the reference map, across all species
UDP-glucose; Acyl-CoA; sn-Glycerol 3-phosphate; D-Glucose 1-phosphate; Glycerone phosphate; Glycerol; Fatty acid; Acyl-[acyl-carrier protein]; Glycerone; 3-Phospho-D-glycerate; D-Glycerate; Phosphatidate; Triacylglycerol; D-Glyceraldehyde; 2-Phospho-D-glycerate; 1,2-Diacyl-sn-glycerol; 1-Acyl-sn-glycerol 3-phosphate; 3-Hydroxypropanal; 1-Acylglycerol; Acyl phosphate; Propane-1,3-diol; 1,2-Diacyl-3-beta-D-galactosyl-sn-glycerol; 3-D-Glucosyl-1,2-diacylglycerol; 2-Acyl-3-O-(beta-D-galactosyl)-sn-glycerol; 1,2-Diacyl-3-[3-(alpha-D-N-acetylneuraminyl)-beta-D-galactosyl]-sn-glycerol; 3-beta-D-Galactosyl-sn-glycerol; Digalactosyl-diacylglycerol; Acyl1-monogalactosyl-diacylglycerol; Diglucosyldiacylglycerol; Glycerophosphoglycoglycerolipid; Lipoteichoic acid; 1,2-Diacyl-3-alpha-D-glucosyl-sn-glycerol; alpha-Kojibiosyldiacylglycerol; UDP-6-sulfoquinovose; Sulfoquinovosyldiacylglycerol; Glycerophosphoglycoglycerolipid; Lipoteichoic acid; 1,2-Diacyl-3-O-[beta-D-galactosyl-(1->6)-beta-D-galactosyl]-sn-glycerol

## Related pathways
- Glycolysis / Gluconeogenesis; Fatty acid degradation; Glycerophospholipid metabolism
